A KEGG organism pathway
Organism: Auxenochlorella protothecoides (Eukaryotes > Plants > Green algae > Trebouxiophyceae)
The steps and any description are KEGG's general ones. This genome's genes are matched to them by orthology.

Reactions:
- GDP-D-mannose + G13027 <=> GDP + G10737 (R09300, EC 2.4.1.-). Catalysed by alpha 1,2-mannosyltransferase: F751_0223, F751_3130.
- GDP-D-mannose + G10737 <=> GDP + G10842 (R09301, EC 2.4.1.-). Catalysed by alpha 1,2-mannosyltransferase: F751_0223, F751_3130.
- UDP-N-acetyl-D-glucosamine + [Protein]-L-serine <=> UDP + G12573 (R09304, EC 2.4.1.255). Catalysed by protein O-GlcNAc transferase: F751_2294, F751_5858.
- UDP-D-glucose + [Protein]-L-serine <=> UDP + G13051 (R09315, EC 2.4.1.376). Catalysed by EGF-domain serine glucosyl/xylosyltransferase: F751_5515.

Other genes on the map:
- F751_6301: hypothetical protein [K20781; EC 2.4.1.-]
- F751_0081: hypothetical protein [K20782; EC 2.4.2.58]
- F751_0989: hypothetical protein [K20782; EC 2.4.2.58]
- F751_1176: hypothetical protein [K20782; EC 2.4.2.58]
- F751_2715: hypothetical protein [K20782; EC 2.4.2.58]
- F751_0102: hypothetical protein [K20783; EC 2.4.2.-]
- F751_1693: hypothetical protein [K20783; EC 2.4.2.-]
- F751_6835: hypothetical protein [K20783; EC 2.4.2.-]
- F751_6836: hypothetical protein [K20783; EC 2.4.2.-]
- F751_0251: hypothetical protein [K20784; EC 2.4.2.-]
- F751_0343: hypothetical protein [K20784; EC 2.4.2.-]
- F751_0344: hypothetical protein [K20784; EC 2.4.2.-]
- F751_0558: hypothetical protein [K20784; EC 2.4.2.-]
- F751_1691: hypothetical protein [K20784; EC 2.4.2.-]
- F751_1694: hypothetical protein [K20784; EC 2.4.2.-]
- F751_1695: hypothetical protein [K20784; EC 2.4.2.-]

The pathway described above: Other types of O-glycan biosynthesis - Auxenochlorella protothecoides
KEGG pathway apro00514
Class: Metabolism > Glycan biosynthesis and metabolism

O-linked glycosylation is the attachment of monosaccharides to the hydroxyl groups of amino acids, mostly serine and threonine, and is found in eukaryotes, archaea and bacteria. O-glycans exhibit diverse types of modifications where the innermost monosaccharide is N-acetylgalactosamine (map00512), mannose in mammals (map00515), and others (this map) including N-acetylglucosamine, fucose, glucose, galactose, mannose in yeast and arabinose in plants.
